Iron uptake and transport in root vascular system

Organism: Corymbia citriodora
Source: Plant Reactome R-CCI-9025727; GO: iron ion transport (GO:0006826)

Inferred computationally, by protein orthology, from the curated rice pathway; names of forms and residue numbers follow that pathway's proteins.

Parent pathway: Response to iron deficiency

Steps (the source gives no order; links and order are inferred where one step's product is used by another), forming a cycle whose starting point here is arbitrary:

1. Fe(III)-DMA influx through YSL15 membrane transporter
Fe(III)-DMA [extracellular region] -> Fe(III)-DMA [cytosol]
Where:
  Fe(III)-DMA = complex of 2'-deoxymugineic acid, Fe3+
Followed by: step 2

2. Export of Fe(III)-DMA from xylem cell to extracellular space
Fe(III)-DMA [cytosol] -> Fe(III)-DMA [extracellular region]
Followed by: step 1, step 3, step 4

3. Fe(III)-DMA influx through YSL16 membrane transporter
Fe(III)-DMA [extracellular region] -> Fe(III)-DMA [cytosol]
Catalyst: Homologues of YSL15 [plasma membrane], iron chelate transmembrane transporter activity
Where:
  Homologues of YSL15 = any of gene-BT93_E2873, gene-BT93_K2144, gene-BT93_A1223
Followed by: step 2

4. Import of Fe(III)-DMA from extracellular space to phloem cell
Fe(III)-DMA [extracellular region] -> Fe(III)-DMA [cytosol]
Followed by: step 2

5. Export of Fe(II)-NA from xylem cell to extracellular space
Fe(II)-NA [cytosol] -> Fe(II)-NA [extracellular region]
Where:
  Fe(II)-NA = complex of nicotianamine, Fe2+
  nicotianamine = (S,S,S)-nicotianamine
Followed by: step 6

6. Import of Fe(II)-NA from extracelluar space to phloem cell
Fe(II)-NA [extracellular region] -> Fe(II)-NA [cytosol]
Catalyst: Homologues of YSL15 [plasma membrane], iron-nicotianamine transmembrane transporter activity
Followed by: step 5

7. DMA efflux mediated by TOM1
2'-deoxymugineic acid [cytosol] -> 2'-deoxymugineic acid [extracellular region]
Catalyst: gene-BT93_B2015 [plasma membrane], transmembrane transporter activity

8. Fe(II) influx through IRT1 membrane transporter
Fe2+ [extracellular region] -> Fe2+ [cytosol]

9. Fe(II) influx through IRT2 membrane transporter
Fe2+ [extracellular region] -> Fe2+ [cytosol]
Catalyst: gene-BT93_E1433 [plasma membrane], zinc ion transmembrane transporter activity

10. Fe(II) influx through NRAMP1 membrane transporter
Fe2+ [extracellular region] -> Fe2+ [cytosol]
Catalyst: Homologues of NRAMP1 [plasma membrane], iron ion transmembrane transporter activity
Where:
  Homologues of NRAMP1 = any of gene-BT93_F0999, gene-BT93_D0423, gene-BT93_C0504, gene-BT93_D0420, gene-BT93_K2425, gene-BT93_D0424, gene-BT93_D0421, gene-BT93_C0506

11. Export of Fe(II) from xylem cell to extracellular space
Fe2+ [cytosol] -> Fe2+ [extracellular region]

12. Import of Fe(II) from extracellular space to phloem cell
Fe2+ [extracellular region] -> Fe2+ [cytosol]
Catalyst: gene-BT93_E1433 [plasma membrane], zinc ion transmembrane transporter activity

13. DMA efflux mediated by TOM2
2'-deoxymugineic acid [cytosol] -> 2'-deoxymugineic acid [extracellular region]
Catalyst: gene-BT93_B2015 [plasma membrane], transmembrane transporter activity

Members (13): gene-BT93_A1223, gene-BT93_B2015, gene-BT93_C0504, gene-BT93_C0506, gene-BT93_D0420, gene-BT93_D0421, gene-BT93_D0423, gene-BT93_D0424, gene-BT93_E1433, gene-BT93_E2873, gene-BT93_F0999, gene-BT93_K2144, gene-BT93_K2425